Organism: Methylobacterium symbioticum. Proteins placed by automatic annotation (unreviewed entries).

Sub-pathway: dimethylallyl diphosphate from (2E)-4-hydroxy-3-methylbutenyl diphosphate
Step 1 of 1: 4-hydroxy-3-methylbut-2-enyl diphosphate reductase (EC 1.17.7.4). Genes: ispH (MET9862_04758, A0A509ELJ6)
  dimethylallyl diphosphate + 2 oxidized [2Fe-2S]-[ferredoxin] + H2O = (2E)-4-hydroxy-3-methylbut-2-enyl diphosphate + 2 reduced [2Fe-2S]-[ferredoxin] + 2 H(+) [RHEA:24825]
  isopentenyl diphosphate + 2 oxidized [2Fe-2S]-[ferredoxin] + H2O = (2E)-4-hydroxy-3-methylbut-2-enyl diphosphate + 2 reduced [2Fe-2S]-[ferredoxin] + 2 H(+) [RHEA:24488]

Pathway: dimethylallyl diphosphate biosynthesis (isoprenoid biosynthesis) in Methylobacterium symbioticum.
